A KEGG organism pathway
Organism: Pseudomonas rhodesiae (Prokaryotes > Bacteria > other Gammaproteobacteria > Pseudomonas)
Derived from the reference map by orthology, which does not show that the pathway is active here.

Reaction sequence 1:
1) Nitrate => Nitrite. Nitrite + Acceptor + H2O <=> Nitrate + Reduced acceptor (R00798, EC 1.7.99.-). Catalysed by nitrate reductase / nitrite oxidoreductase, alpha subunit: HRH33_15915; nitrate reductase / nitrite oxidoreductase, beta subunit: narH (HRH33_15910); nitrate reductase gamma subunit: narI (HRH33_15900). Alternatively: Nitrate + Hydroquinone <=> Nitrite + Quinone + H2O (R09497, EC 1.7.5.1). Catalysed by nitrate reductase / nitrite oxidoreductase, alpha subunit: HRH33_15915; nitrate reductase / nitrite oxidoreductase, beta subunit: narH; nitrate reductase gamma subunit: narI.
2) Nitrite => Ammonia. Ammonia + 3 NAD+ + 2 H2O <=> Nitrite + 3 NADH + 3 H+ (R00787, EC 1.7.1.15). Catalysed by nitrite reductase (NADH) large subunit: nirB (HRH33_14715); nitrite reductase (NADH) small subunit: nirD (HRH33_14710).

Reaction sequence 2 (genes listed for only part of it):
1) Nitrate <=> Nitrite. Reaction R00798 (HRH33_15915, narH, narI), as in step 1 of reaction sequence 1.
2) Nitrite => Nitric oxide. Nitric oxide + H2O + Ferricytochrome c <=> Nitrite + Ferrocytochrome c + H+ (R00783, EC 1.7.2.1). Catalysed by nitrite reductase (NO-forming) / hydroxylamine reductase: HRH33_16045. Alternatively: Nitric oxide + H2O + Oxidized azurin <=> Nitrite + Reduced azurin + H+ (R00785, EC 1.7.2.1). Catalysed by nitrite reductase (NO-forming) / hydroxylamine reductase: HRH33_16045.
3) Nitric oxide => Nitrous oxide. 2 Nitric oxide + 2 Ferrocytochrome c + 2 H+ <=> Nitrous oxide + 2 Ferricytochrome c + H2O (R00294, EC 1.7.2.5). Catalysed by nitric oxide reductase subunit C: HRH33_16015; nitric oxide reductase subunit B: HRH33_16010.
4) Nitrous oxide => Nitrogen. Reaction R02804. No gene is listed for this step.

Further reactions:
- Carbamoyl phosphate => Carbamate. ATP + Carbamate <=> ADP + Carbamoyl phosphate (R01395, EC 2.7.2.2). Catalysed by carbamate kinase: arcC (HRH33_21355).
- Ammonia => L-Glutamine. ATP + L-Glutamate + Ammonia <=> ADP + Orthophosphate + L-Glutamine (R00253, EC 6.3.1.2). Catalysed by glutamine synthetase: HRH33_08225, HRH33_10915, HRH33_25780, HRH33_25785, glnA (HRH33_02645).
- L-Glutamate <=> Ammonia. L-Glutamate + NAD+ + H2O <=> 2-Oxoglutarate + Ammonia + NADH + H+ (R00243, EC 1.4.1.2). Catalysed by glutamate dehydrogenase: HRH33_15190.
- L-Glutamate <=> Ammonia. L-Glutamate + NADP+ + H2O <=> 2-Oxoglutarate + Ammonia + NADPH + H+ (R00248, EC 1.4.1.13, 1.4.1.4). Catalysed by glutamate dehydrogenase (NADP+): gdhA (HRH33_23210); glutamate synthase (NADPH) large chain: gltB (HRH33_03005); glutamate synthase (NADPH) small chain: HRH33_03010.
- L-Glutamine => L-Glutamate. 2 L-Glutamate + NADP+ <=> L-Glutamine + 2-Oxoglutarate + NADPH + H+ (R00114, EC 1.4.1.13). Catalysed by glutamate synthase (NADPH) large chain: gltB; glutamate synthase (NADPH) small chain: HRH33_03010.
- CO2 => HCO3-. HCO3- + H+ <=> CO2 + H2O (R10092, EC 4.2.1.1). Catalysed by carbonic anhydrase: can (HRH33_04310), HRH33_13485, HRH33_16830, HRH33_01170.
- HCO3- + Cyanate => Carbamate. Cyanate + H+ + HCO3- <=> CO2 + Carbamate (R03546, EC 4.2.1.104). Catalysed by cyanate lyase: cynS (HRH33_13490).
- Hydroxylamine => Ammonia. Ammonia + NAD+ + H2O <=> Hydroxylamine + NADH + H+ (R00143, EC 1.7.99.1). Catalysed by nitrite reductase (NO-forming) / hydroxylamine reductase: HRH33_16045.
- 2-Nitropropane => Nitrite. Ethylnitronate + Oxygen + Reduced FMN <=> Acetaldehyde + Nitrite + FMN + H2O (R00025, EC 1.13.12.16). Catalysed by nitronate monooxygenase: HRH33_14315, HRH33_24315.
- Nitrile => Ammonia. Nitrile + 2 H2O <=> Carboxylate + Ammonia (R00540, EC 3.5.5.1). Catalysed by nitrilase: HRH33_12370.

Other genes on the map:
- HRH33_15920: NarK family nitrate/nitrite MFS transporter [K02575]
- HRH33_15925: NarK/NasA family nitrate transporter [K02575]
- HRH33_20105: NarK/NasA family nitrate transporter [K02575]

The pathway described above: Nitrogen metabolism - Pseudomonas rhodesiae
KEGG pathway prx00910
Class: Metabolism > Energy metabolism

Modules complete in this genome:
- Dissimilatory nitrate reduction, nitrate => ammonia (M00530)
